Trehalose biosynthesis in Segniliparus rugosus ATCC BAA-974

Class: Glycan biosynthesis. Proteins placed by automatic annotation (unreviewed entries).

Other members. Genes: HMPREF9336_00978 (E5XNA7)
